MapMan bin: Secondary metabolism > phenolics > flavonoid biosynthesis > isoflavonoids > isoflavone synthase
Species: Zoysia japonica ssp. nagirizaki
Database: MapMan bin assignment (PLAZA 5.0)
Identifier: 9.2.2.9.1
Parent bin: Secondary metabolism > phenolics > flavonoid biosynthesis > isoflavonoids

Genes assigned to this bin (1):
- Zjn_sc00069.1.g01590.1.sm.mk
